L-tryptophan biosynthesis in Methanoregula formicica SMSP

Class: Amino-acid biosynthesis. Proteins placed by automatic annotation (unreviewed entries).

Sub-pathway: L-tryptophan from chorismate
Step 1 of 5: anthranilate synthase (EC 4.1.3.27). Genes: trpE (Metfor_2886, L0HJA8)
  chorismate + L-glutamine = anthranilate + pyruvate + L-glutamate + H(+) [RHEA:21732]
Step 2 of 5: anthranilate phosphoribosyltransferase (EC 2.4.2.18). Genes: trpD (Metfor_2888, L0HKL6)
  N-(5-phospho-beta-D-ribosyl)anthranilate + diphosphate = 5-phospho-alpha-D-ribose 1-diphosphate + anthranilate [RHEA:11768]
Step 3 of 5: phosphoribosylanthranilate isomerase (EC 5.3.1.24). Genes: trpF (Metfor_2890, L0HIL2)
  N-(5-phospho-beta-D-ribosyl)anthranilate = 1-(2-carboxyphenylamino)-1-deoxy-D-ribulose 5-phosphate [RHEA:21540]
Step 4 of 5: indole-3-glycerol-phosphate synthase (EC 4.1.1.48). Genes: Metfor_2889 (L0HLD4)
  1-(2-carboxyphenylamino)-1-deoxy-D-ribulose 5-phosphate + H(+) = (1S,2R)-1-C-(indol-3-yl)glycerol 3-phosphate + CO2 + H2O [RHEA:23476]
Step 5 of 5: tryptophan synthase (EC 4.2.1.20). Genes: trpB (Metfor_0089, L0HB14), trpA (Metfor_2892, L0HGJ9), trpB (Metfor_2891, L0HJA9)
  (1S,2R)-1-C-(indol-3-yl)glycerol 3-phosphate + L-serine = D-glyceraldehyde 3-phosphate + L-tryptophan + H2O [RHEA:10532]
